One subsystem of EMBL GEMs Kaistia adipata DSM 17808, a genome-scale metabolic model of Kaistia adipata DSM 17808: 6 reactions and 3 genes.
The model file names no subsystems; reactions are grouped by the subsystem or pathway that their identifiers have in BiGG, VMH, KEGG or MetaCyc, so a group may be only a fragment of its pathway.

- Acetyl-CoA + Decanoyl CoA ⇌ 3-Oxododecanoyl-CoA + CoA in the cytosol. Acetyl CoA C acyltransferase  decanoyl CoA (EC 2.3.1.16), no gene assigned.
- Acetyl-CoA + Dodecanoyl CoA n C120CoA ⇌ 3-Oxotetradecanoyl-CoA + CoA in the cytosol. Acetyl CoA C acyltransferase  dodecanoyl CoA, no gene assigned.
- O2 + 2 2-Methylbutanoyl-CoA → 2 H2O + 2 Trans-2-Methylbut-2-enoyl-CoA in the cytosol. Acyl CoA dehydrogenase  2 methylbutnoyl CoA (EC 1.3.99.2), encoded by WP_029075981.1.
- NAD+ + Decanoyl CoA ⇌ Trans-Dec-2-enoyl-CoA + H+ + NADH in the cytosol. Acyl CoA dehydrogenase  decanoyl CoA (EC 1.1.1, 1.3.99.3), encoded by WP_029075981.1.
- NAD+ + Dodecanoyl CoA n C120CoA ⇌ H+ + NADH + Trans Dodec 2 enoyl CoA in the cytosol. Acyl CoA dehydrogenase  dodecanoyl CoA, encoded by WP_029075981.1.
- Acetyl-CoA + 17 H+ + 6 Malonyl-CoA + 12 NADPH → 6 CO2 + 7 CoA + 5 H2O + 12 NADP+ + Tetradecanoate (n-C14:0) in the cytosol. B-ketoacyl synthetase (n-C14:0) (EC 2.3.1.41), encoded by WP_051231004.1 and WP_084639837.1.

Subsystem: Lipids